One subsystem of EMBL GEMs Tetragenococcus halophilus NBRC 12172, a genome-scale metabolic model of Tetragenococcus halophilus NBRC 12172: 11 reactions and 7 genes.
The model file names no subsystems; reactions are grouped by the subsystem or pathway that their identifiers have in BiGG, VMH, KEGG or MetaCyc, so a group may be only a fragment of its pathway.

reaction | equation | compartment | EC | gene rule | PMID
Calcium transport via ABC system | ATP [cytosol] + H2O [cytosol] + Calcium [extracellular space] => ADP [cytosol] + Calcium [cytosol] + H+ [cytosol] + Phosphate [cytosol] | several | 3.6.3.8 | WP_041591849.1 | -
Glycerol-3-phosphate dehydrogenase (ubiquinone-8) | Glycerol 3-phosphate + Ubiquinone-8 => Dihydroxyacetone phosphate + Ubiquinol-8 | cytosol | - | WP_014125022.1 | -
Glycerol-3-phosphate dehydrogenase (menaquinone-8) | Glycerol 3-phosphate + Menaquinone 8 => Dihydroxyacetone phosphate + Menaquinol 8 | cytosol | - | WP_014125022.1 | -
Glycerol-3-phosphate dehydrogenase (demethylmenaquinone-8) | 2-Demethylmenaquinone 8 + Glycerol 3-phosphate => 2-Demethylmenaquinol 8 + Dihydroxyacetone phosphate | cytosol | 1.1.99.5 | WP_014125022.1 | -
NADH dehydrogenase (menaquinone-8 & 0 protons) | H+ + Menaquinone 8 + NADH => Menaquinol 8 + NAD+ | cytosol | - | WP_014124176.1 | -
NADPH Quinone Reductase (Ubiquinone-8) | H+ + NADPH + Ubiquinone-8 => NADP+ + Ubiquinol-8 | cytosol | - | AC806_RS06470 | -
NADPH Quinone Reductase (Menaquinone-8) | H+ + Menaquinone 8 + NADPH => Menaquinol 8 + NADP+ | cytosol | - | WP_014124176.1 | -
QRr | H+ + NADPH + Ubiquinone => NADP+ + Ubiquinol | cytosol | - | WP_050989810.1 | -
Thioredoxin reductase (NADPH) | H+ + NADPH + Oxidized thioredoxin => NADP+ + Reduced thioredoxin | cytosol | 1.8.1.9 | trxB or AC806_RS02870 | -
CYO1a | 2 H+ [cytosol] + 2 Ferricytochrome c [cytosol] + Ubiquinol [cytosol] => 2 H+ [extracellular space] + 2 Ferrocytochrome c C42H53FeN8O6S2 [cytosol] + Ubiquinone [cytosol] | several | - | - | -
CYO1b | 0.5 O2 + 2 Ferrocytochrome c C42H53FeN8O6S2 => H2O + 2 Ferricytochrome c | cytosol | - | - | -

Genes: WP_041591849.1, WP_014125022.1, WP_014124176.1, AC806_RS06470, WP_050989810.1, trxB, AC806_RS02870

Subsystem: Oxidative Phosphorylation